A KEGG organism pathway
Organism: Streptomyces gardneri (Prokaryotes > Bacteria > Actinomycetota > Streptomyces)
Derived from the reference map by orthology, which does not show that the pathway is active here.

[Reaction sequence 1]
Step 1: Ammonia => L-Glutamine. ATP + L-Glutamate + Ammonia <=> ADP + Orthophosphate + L-Glutamine (R00253, EC 6.3.1.2). Catalysed by glutamine synthetase: H4W23_07945, glnA (H4W23_11120), H4W23_11165, H4W23_11315.
Step 2: L-Glutamine => Carbamoyl phosphate. 2 ATP + L-Glutamine + HCO3- + H2O <=> 2 ADP + Orthophosphate + L-Glutamate + Carbamoyl phosphate (R00575, EC 6.3.5.5). Catalysed by carbamoyl-phosphate synthase large subunit: carB (H4W23_07285); carbamoyl-phosphate synthase small subunit: carA (H4W23_07290).
Step 3: Carbamoyl phosphate => L-Citrulline. Carbamoyl phosphate + L-Ornithine <=> Orthophosphate + L-Citrulline (R01398, EC 2.1.3.3). Catalysed by ornithine carbamoyltransferase: argF (H4W23_30095).
Step 4: L-Citrulline => N-(L-Arginino)succinate. ATP + L-Citrulline + L-Aspartate <=> AMP + Diphosphate + N-(L-Arginino)succinate (R01954, EC 6.3.4.5). Catalysed by argininosuccinate synthase: H4W23_02080, argG (H4W23_04070).
Step 5: N-(L-Arginino)succinate => L-Arginine. N-(L-Arginino)succinate <=> Fumarate + L-Arginine (R01086, EC 4.3.2.1). Catalysed by argininosuccinate lyase: argH (H4W23_07750).
Step 6: L-Arginine => CO2 + Ammonia. L-Arginine + 2 H2O <=> L-Ornithine + CO2 + 2 Ammonia (R13308, EC 3.5.3.27). Catalysed by arginine dihydrolase: H4W23_02085, H4W23_04860, H4W23_11490.

[Reaction sequence 2]
Step 1: L-Glutamate => N-Acetyl-L-glutamate. Acetyl-CoA + L-Glutamate <=> CoA + N-Acetyl-L-glutamate (R00259, EC 2.3.1.1). Catalysed by amino-acid N-acetyltransferase: H4W23_18155; glutamate N-acetyltransferase / amino-acid N-acetyltransferase: argJ (H4W23_07780); N-acetylglutamate synthase: H4W23_26370.
Step 2: N-Acetyl-L-glutamate => N-Acetyl-L-glutamate 5-phosphate. ATP + N-Acetyl-L-glutamate <=> ADP + N-Acetyl-L-glutamate 5-phosphate (R02649, EC 2.7.2.8). Catalysed by acetylglutamate kinase: argB (H4W23_07775).
Step 3: N-Acetyl-L-glutamate 5-phosphate => N-Acetyl-L-glutamate 5-semialdehyde. N-Acetyl-L-glutamate 5-semialdehyde + Orthophosphate + NADP+ <=> N-Acetyl-L-glutamate 5-phosphate + NADPH + H+ (R03443, EC 1.2.1.38). Catalysed by N-acetyl-gamma-glutamyl-phosphate reductase: H4W23_07785.
Step 4: N-Acetyl-L-glutamate 5-semialdehyde => N-Acetylornithine. N-Acetylornithine + 2-Oxoglutarate <=> N-Acetyl-L-glutamate 5-semialdehyde + L-Glutamate (R02283, EC 2.6.1.11). Catalysed by acetylornithine/N-succinyldiaminopimelate aminotransferase: H4W23_07770.
Step 5: N-Acetylornithine <=> L-Ornithine. N-Acetylornithine + L-Glutamate <=> L-Ornithine + N-Acetyl-L-glutamate (R02282, EC 2.3.1.35). Catalysed by glutamate N-acetyltransferase / amino-acid N-acetyltransferase: argJ.

[Further reactions]
  L-Glutamate <=> Ammonia. L-Glutamate + NAD+ + H2O <=> 2-Oxoglutarate + Ammonia + NADH + H+ (R00243, EC 1.4.1.2, 1.4.1.3). Catalysed by glutamate dehydrogenase (NAD(P)+): H4W23_32835; glutamate dehydrogenase: H4W23_15845.
  L-Glutamate <=> Ammonia. L-Glutamate + NADP+ + H2O <=> 2-Oxoglutarate + Ammonia + NADPH + H+ (R00248, EC 1.4.1.3). Catalysed by glutamate dehydrogenase (NAD(P)+): H4W23_32835.
  L-Arginine <=> L-Citrulline. L-Arginine + H2O <=> L-Citrulline + Ammonia (R00552, EC 3.5.3.6). Catalysed by arginine deiminase: H4W23_29920, H4W23_30090.
  L-Arginine <=> L-Citrulline. 2 L-Arginine + 3 Reduced flavodoxin + 4 Oxygen <=> 2 L-Citrulline + 2 Nitric oxide + 3 Oxidized flavodoxin + 4 H2O (R11711, EC 1.14.14.47). Catalysed by nitric-oxide synthase, bacterial: H4W23_13075.
  L-Glutamine => Ammonia. L-Glutamine + H2O <=> L-Glutamate + Ammonia (R00256, EC 3.5.1.2, 6.3.5.5). Catalysed by glutaminase: H4W23_31065; carbamoyl-phosphate synthase large subunit: carB; carbamoyl-phosphate synthase small subunit: carA; phosphoribosylformylglycinamidine synthase subunit PurQ / glutaminase: purQ (H4W23_21250).
  Urea => Ammonia + HCO3-. Urea + 2 H2O <=> HCO3- + 2 Ammonia (R13420, EC 3.5.1.5). Catalysed by urease subunit alpha: H4W23_37445, H4W23_06050; urease subunit gamma: H4W23_06060; urease subunit gamma/beta: ureA (H4W23_37440).
  2-Oxoglutarate => L-Glutamate. L-Alanine + 2-Oxoglutarate <=> Pyruvate + L-Glutamate (R00258, EC 2.6.1.2). Catalysed by alanine-synthesizing transaminase: H4W23_09975, H4W23_25845.
  2-Oxoglutarate => L-Glutamate. L-Aspartate + 2-Oxoglutarate <=> Oxaloacetate + L-Glutamate (R00355, EC 2.6.1.1). Catalysed by aspartate aminotransferase: H4W23_23980.

[Compounds on the reference map, across all species]
CO2; Ammonia; L-Glutamate; 2-Oxoglutarate; L-Aspartate; L-Arginine; L-Glutamine; L-Ornithine; Urea; Fumarate; Carbamoyl phosphate; L-Citrulline; N-Acetylornithine; N-Acetyl-L-glutamate; Urea-1-carboxylate; N-Acetyl-L-glutamate 5-semialdehyde; N-(L-Arginino)succinate; N-Acetyl-L-glutamate 5-phosphate; N-Acetyl-L-citrulline; LysW-L-glutamate; LysW-L-glutamyl 5-phosphate; LysW-L-glutamate 5-semialdehyde; LysW-L-ornithine

The pathway described above: Arginine biosynthesis - Streptomyces gardneri
KEGG pathway sgx00220
Class: Metabolism > Amino acid metabolism

[Modules complete in this genome]
  Ornithine biosynthesis, glutamate => ornithine (M00028)
  Arginine biosynthesis, ornithine => arginine (M00844)
  Ornithine-ammonia cycle (M00978)

[Related pathways]
  Citrate cycle (TCA cycle); Pyrimidine metabolism; Alanine, aspartate and glutamate metabolism; Arginine and proline metabolism; D-Amino acid metabolism; Nitrogen metabolism
